Transport, Outer Membrane in Nocardioides insulae DSM 17944
Subsystem of EMBL GEMs Nocardioides insulae DSM 17944, a genome-scale metabolic model of Nocardioides insulae DSM 17944. It holds 9 reactions.
The model file names no subsystems; reactions are grouped by the subsystem or pathway that their identifiers have in BiGG, VMH, KEGG or MetaCyc, so a group may be only a fragment of its pathway.

reaction | equation | compartment | EC | gene rule | PMID
3,4DHBZt2 | 3,4-Dihydroxybenzoate [extracellular space] <=> 3,4-Dihydroxybenzoate [periplasm] | several | - | - | -
4-Hydroxybenzoate transport (extracellular) | 4-Hydroxybenzoate [extracellular space] <=> 4-Hydroxybenzoate [periplasm] | several | - | - | -
Arsenate transporter (extracellular to periplasm) | Arsenate [extracellular space] <=> Arsenate [periplasm] | several | - | - | -
Benzyl alcohol transport via diffusion (extraorganism to periplasm) | Benzyl alcohol [periplasm] <=> Benzyl alcohol [extracellular space] | several | - | - | -
Fatty acid (dodecanoate) transport via facilitated irreversible diffusion (extracellular to periplasm) | Dodecanoate (n-C12:0) [extracellular space] => Dodecanoate (n-C12:0) [periplasm] | several | - | - | -
4-hydroxyphenylacetate transport via diffusion (extracellular to periplasm) | 4-Hydroxyphenylacetate [extracellular space] <=> 4-Hydroxyphenylacetate [periplasm] | several | - | - | -
Protoheme transport irreversible out via diffusion (periplasm to extracellular) | Protoheme [periplasm] => Protoheme [extracellular space] | several | - | - | -
Tetradecanoate transport via facilitated irreversible diffusion (extracellular to periplasm) | Tetradecanoate (n-C14:0) [extracellular space] => Tetradecanoate (n-C14:0) [periplasm] | several | - | - | -
Vanillate transport via diffusion  extracellular to periplasm | Vanillate [extracellular space] <=> Vanillate [periplasm] | several | - | - | -